EMBL GEMs Belliella baltica DSM 15883, a genome-scale metabolic model of Belliella baltica DSM 15883: subsystems with one or two reactions
The model file names no subsystems; reactions are grouped by the subsystem or pathway that their identifiers have in BiGG, VMH, KEGG or MetaCyc, so a group may be only a fragment of its pathway.

Ubiquinone and other terpenoid-quinone biosynthesis
- 2-Oxoglutarate + H+ + Isochorismate → 2-Succinyl-6-hydroxy-2,4-cyclohexadiene-1-carboxylate + CO2 + Pyruvate in the cytosol. 2 succinyl 6 hydroxy 2 4 cyclohexadiene 1 carboxylate synthase (EC 2.2.1.9, 2.5.1.64, 4.1.1.71), encoded by WP_014772767.1.

Benzoate degradation
- CoA + 3-Oxoadipyl-CoA → Acetyl-CoA + Succinyl-CoA in the cytosol. 3-oxoadipyl-CoA thiolase (EC 2.3.1.174), no gene assigned.

Urea cycle and metabolism of amino groups
- 4-Aminobutanal + H2O + NADP+ → 4-Aminobutanoate + 2 H+ + NADPH in the cytosol. 4-Aminobutyraldehyde:NAD+ oxidoreductase (EC 1.2.1.3), encoded by WP_041779160.1.

Aminosugars metabolism
- N-Acetyl-D-glucosamine 6-phosphate ⇌ N-Acetyl-D-glucosamine 1-phosphate in the cytosol. Phosphoacetylglucosamine mutase (EC 5.4.2.3), no gene assigned.

Fatty Acid Degradation
- Crotonoyl-CoA + H+ + NADH → Butanoyl-CoA + NAD+ in the cytosol. Acyl-CoA dehydrogenase (butanoyl-CoA) (EC 1.3.99.2), encoded by WP_014771705.1 or WP_014772264.1 or WP_041779241.1.
- H+ + Trans-Hex-2-enoyl-CoA + NADH → Hexanoyl-CoA (n-C6:0CoA) + NAD+ in the cytosol. Acyl-CoA dehydrogenase (hexanoyl-CoA) (EC 1.3.1.44), encoded by WP_014771705.1 or WP_014772264.1.

Pyruvate metabolism
- Acetate + ATP + CoA → Acetyl-CoA + AMP + Diphosphate in the cytosol. Acetyl-CoA synthetase (EC 6.2.1.1), encoded by WP_014771843.1.

Propanoate metabolism
- ATP + CoA + Propionate (n-C3:0) → AMP + Propanoyl-CoA + Diphosphate in the cytosol. Acetyl-CoA synthase (propionate) (EC 6.2.1.17), encoded by WP_014771843.1.
- ATP + Bicarbonate + Propanoyl-CoA → ADP + H+ + (S)-Methylmalonyl-CoA + Phosphate in the cytosol. Propionyl-CoA carboxylase (EC 6.4.1.3), encoded by WP_014772371.1 or (WP_014772279.1 and WP_014772371.1).

Nucleotides
- DAMP + DATP ⇌ 2 DADP in the cytosol. Adenylate kinase (d form), encoded by WP_014771148.1.
- ATP + H+ + Sulfate → Adenosine 5'-phosphosulfate + Diphosphate in the cytosol. Sulfate adenylyltransferase (EC 2.7.7.4), encoded by WP_014771359.1 and WP_041779500.1.

IMP Biosynthesis
- 5-amino-1-(5-phospho-D-ribosyl)imidazole + CO2 ⇌ 5-amino-1-(5-phospho-D-ribosyl)imidazole-4-carboxylate + H+ in the cytosol. Phosphoribosylaminoimidazole carboxylase (EC 4.1.1.21), encoded by WP_014771553.1 and WP_014771554.1.

Stickland Reaction
- 2-Oxoglutarate + D-Alanine ⇌ D-Glutamate + Pyruvate in the cytosol. D-alanine transaminase (EC 2.6.1.21), encoded by WP_014770699.1.

Redox Metabolism
- Hydrogen peroxide + Methanol → Formaldehyde + 2 H2O in the cytosol. Peroxidase (multiple substrates) (EC 1.11.1.7), encoded by WP_014771555.1.
- Formaldehyde + H2O + NAD+ → Formate + 2 H+ + NADH in the cytosol. Aldehyde dehydrogenase  formaldehyde  NAD (EC 1.2.1.46), encoded by WP_014772002.1.

Tryptophan metabolism
- H2O + NAD+ + Indole 3 acetaldehyde → 2 H+ + NADH + Indole 3 acetate in the cytosol. Aldehyde dehydrogenase (indole-3-acetaldehyde, NAD) (EC 1.2.1.3), encoded by WP_014772002.1.
- 2-Oxoglutarate + L-Tryptophan ⇌ L-Glutamate + Indolepyruvate in the cytosol. Tryptophan transaminase (EC 2.6.1.27), encoded by WP_014770720.1.

Starch metabolism
- 199 H2O + Amylose (n=300 repeat units, alpha-1,4-glc) → 100 D-Glucose + 100 Maltose in the extracellular space. Amylose hydrolysis by alpha-1,4-amylase, encoded by WP_014773782.1.

Phenylalanine, tyrosine and tryptophan biosynthesis
- Chorismate + Ammonium → Anthranilate + H+ + H2O + Pyruvate in the cytosol. Anthranilate synthase 2 (EC 4.1.3.27), encoded by WP_014773849.1 and WP_014773850.1.

Cellulose Metabolism
- Phosphate + Cellobiose ⇌ D-Glucose 1-phosphate + D-Glucose in the cytosol. Cellobiose phosphorylase (EC 2.4.1.20), no gene assigned.

Transport, ABC system
- ATP [cytosol] + H2O [cytosol] + Choline sulfate [periplasm] → ADP [cytosol] + H+ [cytosol] + Phosphate [cytosol] + Choline sulfate [cytosol]. Choline sulfate ABC transporter, no gene assigned.

Alternate Carbon and Nitrogen source, Amines and Polyamines Metabolism
- H2O + Choline sulfate → Choline + H+ + Sulfate in the cytosol. CHOLINE-SULFATASE-RXN (EC 3.1.6.6), encoded by WP_014773682.1.

Purine metabolism
- ATP + Deoxyadenosine → ADP + DAMP + H+ in the cytosol. Deoxyadenosine kinase (EC 2.7.1.76), encoded by WP_014773411.1.

Other Amino Acid Metabolism
- D-Alanine + H2O + O2 → Hydrogen peroxide + Ammonium + Pyruvate in the cytosol. D amino acid oxidase (EC 1.4.3.3), encoded by WP_014770809.1.
- L-Alanine + Reduced glutathione → Cys-Gly + 5 L Glutamyl L alanine in the cytosol. G glutamyltransferase (EC 2.3.2.2), encoded by WP_014773417.1.

Folate biosynthesis
- Dihydroneopterin → Glycolaldehyde + 2 Amino 4 hydroxy 6 hydroxymethyl 7 8 dihydropteridine in the cytosol. Dihydroneopterin aldolase, encoded by WP_014772449.1 or WP_014772612.1.
- 4-Aminobenzoate + 2 Amino 4 hydroxy 6 hydroxymethyl 7 8 dihydropteridine → Dihydropteroate + H2O in the cytosol. Dihydropteroate synthase, encoded by WP_014770848.1.

UTP/CTP de novo Synthesis
- (S)-Dihydroorotate + Menaquinone 6 ⇌ Orotate + Menaquinol 6 in the cytosol. DHORD3 (EC 1.3.3.1), encoded by WP_014772124.1.

Tetrahydrobiopterin
- H+ + NADH + 6,7-Dihydrobiopterin → NAD+ + Tetrahydrobiopterin in the cytosol. 6,7-dihydropteridine reductase (EC 1.5.1.34), encoded by WP_014772537.1.

Polyprenyl Metabolism
- Farnesyl diphosphate + 7 Isopentenyl diphosphate → 7 Diphosphate + All trans Decaprenyl diphosphate in the cytosol. Decaprenyl synthase (EC 2.5.1.91), encoded by WP_014772076.1.
- Isopentenyl diphosphate + All trans Decaprenyl diphosphate → Diphosphate + Undecaprenyl diphosphate in the cytosol. Undecaprenyl-diphosphate synthase, encoded by WP_014772076.1.

Fatty acid activation
- ATP + CoA + Hexadecanoate (n-C16:0) → AMP + Palmitoyl-CoA (n-C16:0CoA) + Diphosphate in the cytosol. Fatty acid  CoA ligase  hexadecanoate (EC 6.2.1.3), encoded by WP_014771659.1.

Fructose and mannose metabolism
- D-Fructose 1-phosphate ⇌ Dihydroxyacetone phosphate + D-Glyceraldehyde in the cytosol. D Fructose 1 phosphate D glyceraldehyde 3 phosphate lyase (EC 4.1.2.13), encoded by WP_014773710.1.

Phosphate and sulfur
- O2 + Flavin mononucleotide reduced + Hexanesulfonate → FMN + H+ + H2O + Sulfite + Hexanal in the cytosol. FMN dependent monooxygenase  hexanesulfonate, no gene assigned.
- O2 + Taurine + Flavin mononucleotide reduced → FMN + H+ + H2O + Sulfite + Aminoacetaldehyde in the cytosol. FMN dependent monooxygenase  taurine, no gene assigned.

Energy Metabolism
- 2 Fe3+ [extracellular space] + Ubiquinol [cytosol] → 2 Fe2+ [extracellular space] + 2 H+ [extracellular space] + Ubiquinone [cytosol]. Quinon:iron(III) oxidoreductase, no gene assigned.

Putative Transporters
- D-Galactarate [extracellular space] + H+ [extracellular space] ⇌ D-Galactarate [cytosol] + H+ [cytosol]. D-galactarte transport via proton symport, reversible, no gene assigned.
- 4-Aminobutanoate [cytosol] + L-Glutamate [extracellular space] ⇌ L-Glutamate [cytosol] + 4-Aminobutanoate [extracellular space]. 4-aminobutyrate/glutamate antiport, no gene assigned.

Glycine, serine and threonine metabolism
- Glycine + H+ + Lipoylprotein → CO2 + S Aminomethyldihydrolipoylprotein in the cytosol. Glycine-cleavage complex (EC 1.4.4.2), no gene assigned.

One carbon pool by folate
- 5,6,7,8-Tetrahydrofolate + S Aminomethyldihydrolipoylprotein → 5,10-Methylenetetrahydrofolate + Ammonium + Dihydrolipolprotein in the cytosol. Glycine cleavage complex (EC 2.1.2.10), encoded by WP_014772522.1 or (WP_014770804.1 and WP_014772522.1).

Membrane Metabolism
- 5 L Glutamyl L alanine → L-Alanine + 5-Oxoproline in the cytosol. GGLUCT2, no gene assigned.

Glyoxylate Metabolism
- 2 Glyoxylate + H+ → 2-Hydroxy-3-oxopropanoate + CO2 in the cytosol. Glyoxalate carboligase (EC 4.1.1.47), no gene assigned.
- ATP + (R)-Glycerate → 3-Phospho-D-glycerate + ADP + H+ in the cytosol. Glycerate kinase (EC 2.7.1.31), encoded by WP_014773125.1.

Glyoxylate and dicarboxylate metabolism
- Glycine + H2O + O2 → Glyoxylate + Hydrogen peroxide + Ammonium in the cytosol. Glycine oxidase (EC 1.4.3.19, 1.4.3.3), encoded by WP_014770809.1.
- Glyoxylate + H2O + NAD+ → 2 H+ + NADH + Oxalate in the cytosol. Glyoxylate oxidase, encoded by WP_014772002.1 or WP_041779160.1.

Glycerolipid metabolism
- D-Glyceraldehyde + H2O + NAD+ → (R)-Glycerate + 2 H+ + NADH in the cytosol. D-Glyceraldehyde dehydrogenase (EC 1.2.1.3), encoded by WP_014772002.1 or WP_041779160.1.

Glycogen Metabolism
- 1124 H2O + Glycogen (n=1500 repeat units) (glc alpha 1,4/6 glc) → 750 D-Glucose + 375 Maltose in the extracellular space. Glycogen hydrolysis by samylases, encoded by WP_014773782.1.

Methylglyoxal Metabolism
- H2O + (R)-S-Lactoylglutathione → Reduced glutathione + H+ + D-Lactate in the cytosol. Hydroxyacylglutathione hydrolase (EC 3.1.2.6), encoded by WP_014770976.1 or WP_014773834.1.
- Dihydroxyacetone phosphate → Methylglyoxal + Phosphate in the cytosol. Methylglyoxal synthase (EC 4.2.3.3), encoded by WP_014773780.1 (can also be spontaneous).

Calvin cycle/Pentose phosphate pathway
- (R)-S-Lactoylglutathione ⇌ Reduced glutathione + Methylglyoxal in the cytosol. Glyoxalase I; Ni-dependent (EC 4.4.1.5), no gene assigned.

Glutathione metabolism
- 2 Reduced glutathione + Hydrogen peroxide → Oxidized glutathione + 2 H2O in the cytosol. Glutathione peridoxase (EC 1.11.1.9), encoded by WP_014772756.1 or WP_014774039.1.
- ATP + 2 H2O + 5-Oxoproline → ADP + L-Glutamate + H+ + Phosphate in the cytosol. 5-Oxoproline amidohydrolase (ATP-hydrolysing) (ir) (EC 3.5.2.9), no gene assigned.

Butanoate metabolism
- CO2 + H2O ⇌ H+ + Bicarbonate in the cytosol. HCO3 equilibration reaction (EC 4.2.1.1), encoded by WP_014771439.1 or WP_014772451.1 or WP_014773963.1 or WP_014774097.1 (can also be spontaneous).

Citrate cycle (TCA cycle)
- Isocitrate + NAD+ ⇌ 2-Oxoglutarate + CO2 + NADH in the cytosol. Isocitrate dehydrogenase (NAD) (EC 1.1.1.41), encoded by WP_014770790.1.

Fatty acid synthesis
- Acetyl-CoA + 23 H+ + 8 Malonyl-CoA + 16 NADPH → 8 CO2 + 9 CoA + 7 H2O + 16 NADP+ + Octadecanoate (n-C18:0) in the cytosol. B-ketoacyl synthetase (octadecanoate) (EC 2.3.1.41), encoded by WP_014773209.1 and WP_014773824.1.
- Acetyl-CoA + 19 H+ + 7 Malonyl-CoA + 13 NADPH → 7 CO2 + 8 CoA + 6 H2O + Hexadecenoate (n-C16:1) + 13 NADP+ in the cytosol. B-ketoacyl synthetase (n-C16:1), encoded by WP_014773209.1 and WP_014773824.1.

Fatty acid elongation
- Acetyl-CoA + 20 H+ + 7 Malonyl-CoA + 14 NADPH → 7 CO2 + 8 CoA + 6 H2O + Hexadecanoate (n-C16:0) + 14 NADP+ in the cytosol. B-ketoacyl synthetase (palmitate, n-C16:0) (EC 2.3.1.85), encoded by WP_014773209.1 and WP_014773824.1.

Channel-type facilitator
- Potassium [cytosol] + H+ [extracellular space] → H+ [cytosol] + Potassium [extracellular space]. Potassium transport out via proton antiport, encoded by WP_014773559.1 or WP_014773560.1 or WP_014773561.1 or WP_014773562.1 or WP_014773564.1 or WP_014773565.1.

Respiratory chain
- D-Lactate + Menaquinone 6 → Pyruvate + Menaquinol 6 in the cytosol. LDH D1, encoded by WP_014773943.1.

Starch and sucrose metabolism
- H2O + Maltose → 2 D-Glucose in the cytosol. Alpha glucosidase (EC 3.2.1.20), encoded by WP_014771120.1.
- H2O + Trehalose → 2 D-Glucose in the extracellular space. Alpha,alpha-trehalase (EC 3.2.1.28), encoded by WP_014771398.1.

Terpenoid backbone biosynthesis
- 2-C-methyl-D-erythritol 2,4-cyclodiphosphate + NADPH → 1-hydroxy-2-methyl-2-(E)-butenyl 4-diphosphate + H2O + NADP+ in the cytosol. 2C-methyl-D-erythritol 2,4 cyclodiphosphate dehydratase, encoded by WP_014772391.1.

Inositol phosphate metabolism
- D-Glucose 6-phosphate → 1D-myo-Inositol 1-phosphate in the cytosol. Myo Inositol 1 phosphate synthase (EC 5.5.1.4), no gene assigned.

1 2 Propanediol Catabolism
- CoA + NAD+ + Propanal ⇌ H+ + NADH + Propanoyl-CoA in the cytosol. Methylmalonate-semialdehyde dehydrogenase (propanol) (EC 1.2.1.87), no gene assigned.

Nicotinate and nicotinamide metabolism
- H+ + Nicotinate + 5-Phospho-alpha-D-ribose 1-diphosphate → Nicotinate D-ribonucleotide + Diphosphate in the cytosol. NAPRTase (EC 2.4.2.11), encoded by WP_014772994.1.

Other
- H+ + Ammonia ⇌ Ammonium in the cytosol. Ammomnium proton dissociation, spontaneous (no gene).

Biomass and maintenance functions
- ATP + H2O → ADP + H+ + Phosphate in the cytosol. Nucleoside-triphosphatase (ATP) (EC 3.6.4.9), encoded by WP_014770837.1 or WP_014770910.1 or WP_014772188.1.
- ATP + H2O → ADP + H+ + Phosphate in the cytosol. ATP maintenance requirement (EC 3.6.1.15, 3.6.1.3, 3.6.1.5), spontaneous (no gene).

Nitrite metabolism
- Nitrate + Reduced thioredoxin → H2O + Nitrite + Oxidized thioredoxin in the cytosol. NTRARz, encoded by WP_014772190.1.

Photorespiration/Glyoxylate Degredation
- H+ + Oxalate → CO2 + Formate in the cytosol. Oxalate decarboxylase (EC 4.1.1.2), no gene assigned.

Aromatic Acid Breakdown
- Phenylacetic acid [extracellular space] ⇌ Phenylacetic acid [periplasm]. Phenylacetic acid transport via outer membrane porin, encoded by WP_014771306.1.

Gluconeogenesis
- H+ + Pyruvate + Lipoamide → CO2 + S-Acetyldihydrolipoamide in the cytosol. Pyruvate dehydrogenase (lipoamide) (EC 1.2.4.1), encoded by WP_014772412.1.
- CoA + S-Acetyldihydrolipoamide ⇌ Acetyl-CoA + Dihydrolipoamide in the cytosol. Pyruvate dehydrogenase (dihydrolipoamide) reversible (EC 2.3.1.12), no gene assigned.

Homogentisate Pathway
- O2 + L-Phenylalanine + Tetrahydrobiopterin → H2O + L-Tyrosine + 6,7-Dihydrobiopterin in the cytosol. L-Phenylalanine,tetrahydrobiopterin:oxygen oxidoreductase (4-hydroxylating) Phenylalanine, tyrosine and tryptophan biosynthesis EC:1.14.16.1, encoded by WP_014773842.1.

Respiration
- ATP + Diphosphate → ADP + Inorganic triphosphate in the cytosol. Polyphosphate kinase, encoded by WP_014773198.1.

Vitamin B6 metabolism
- O2 + Pyridoxine → Hydrogen peroxide + Pyridoxal in the cytosol. Pyridoxine oxidase (EC 1.4.3.5), encoded by WP_014772477.1 or WP_014773238.1.

Pyridoxine Metabolism
- 2 Hydrogen peroxide + Pyridoxamine → 2 H2O + Ammonium + 0.5 O2 + Pyridoxal in the cytosol. Pyridoxal oxidase (EC 1.4.3.5), encoded by WP_014773238.1.

Raffinose Metabolism
- H2O + Raffinose → D-Fructose + Melibiose in the cytosol. Raffinose hydrolyzing enzyme (EC 3.2.1.26), encoded by WP_014774016.1.

Pentose and glucuronate interconversions
- H+ [extracellular space] + Ribitol [extracellular space] → H+ [cytosol] + Ribitol [cytosol]. Ribitol transport in via proton symporter, no gene assigned.
- NAD+ + Ribitol ⇌ H+ + NADH + D-Ribulose in the cytosol. Ribitol dehydrogenase (EC 1.1.1.56), encoded by WP_041779375.1.

SUCC transport
- ATP [cytosol] + H2O [cytosol] + Succinate [extracellular space] → ADP [cytosol] + H+ [cytosol] + Phosphate [cytosol] + Succinate [cytosol]. Succinate transport via ABC system, encoded by WP_014773544.1.

SUC transport
- ATP [cytosol] + H2O [cytosol] + Sucrose [extracellular space] → ADP [cytosol] + H+ [cytosol] + Phosphate [cytosol] + Sucrose [cytosol]. Sucrose transport in via ABC transport, no gene assigned.

Lipopolysaccharide biosynthesis
- DTDP-L-rhamnose + NADP+ ⇌ DTDP-4-dehydro-6-deoxy-L-mannose + H+ + NADPH in the cytosol. DTDP-4-dehydrorhamnose reductase (EC 1.1.1.133), no gene assigned.

Cofactor and Prosthetic Group Metabolism
- Hydrogen peroxide + Reduced thioredoxin → 2 H2O + Oxidized thioredoxin in the cytosol. Hydrogen peroxide reductase (thioredoxin) (EC 1.11.1.16), encoded by (WP_014770970.1 and WP_014773503.1) or (WP_014770977.1 and WP_014773503.1) or (WP_014772251.1 and WP_014773503.1).

Thiamine metabolism
- H2O + Thiamin → 4-Amino-5-hydroxymethyl-2-methylpyrimidine + 4-Methyl-5-(2-hydroxyethyl)-thiazole + H+ in the cytosol. Thiaminase (EC 3.5.99.2), encoded by WP_014773615.1.